Organism: Corynebacterium provencense. Proteins placed by automatic annotation (unreviewed entries).

Sub-pathway: nicotinate D-ribonucleotide from nicotinate
Step 1 of 1: nicotinate phosphoribosyltransferase (EC 6.3.4.21). Genes: pncB1 (Csp1_20160, A0A2Z3YZN5)
  5-phospho-alpha-D-ribose 1-diphosphate + nicotinate + ATP + H2O = nicotinate beta-D-ribonucleotide + ADP + phosphate + diphosphate [RHEA:36163]

Sub-pathway: nicotinate D-ribonucleotide from quinolinate
Step 1 of 1: nicotinate-nucleotide diphosphorylase (carboxylating) (EC 2.4.2.19). Genes: nadC (Csp1_16250, A0A2Z3YQE6)
  nicotinate beta-D-ribonucleotide + CO2 + diphosphate = quinolinate + 5-phospho-alpha-D-ribose 1-diphosphate + 2 H(+) [RHEA:12733]

Sub-pathway: deamido-NAD(+) from nicotinate D-ribonucleotide
Step 1 of 1: nicotinate-nucleotide adenylyltransferase (EC 2.7.7.18). Genes: nadD (Csp1_18800, A0A2Z3YZA1)
  nicotinate beta-D-ribonucleotide + ATP + H(+) = deamido-NAD(+) + diphosphate [RHEA:22860]

Sub-pathway: NAD(+) from deamido-NAD(+) (L-Gln route)
Step 1 of 1: NAD(+) synthase (glutamine-hydrolyzing) (EC 6.3.5.1). Genes: nadE (Csp1_04100, A0A2Z3YMD0)
  deamido-NAD(+) + L-glutamine + ATP + H2O = L-glutamate + AMP + diphosphate + NAD(+) + H(+) [RHEA:24384]

Not placed at a step:
Other members. Genes: nadA (Csp1_16260, A0A2Z3YT75)

Pathway: NAD(+) biosynthesis (cofactor biosynthesis) in Corynebacterium provencense.
